Porphyrin metabolism - Parabacteroides johnsonii
KEGG pathway pjo00860
Organism: Parabacteroides johnsonii (Prokaryotes > Bacteria > Bacteroidota > Parabacteroides)
Projected from a reference pathway through KEGG orthologs, so not all of it need apply to this organism.
Class: Metabolism > Metabolism of cofactors and vitamins

[Cobalamin biosynthesis, cobyrinate a,c-diamide => cobalamin (module M00122, complete in this genome)]
Step 1: Cob(II)yrinate a,c diamide => Adenosyl cobyrinate a,c diamide. 2 ATP + 2 Cob(II)yrinate a,c diamide + [Reduced NADPH---hemoprotein reductase] <=> 2 Triphosphate + 2 Adenosyl cobyrinate a,c diamide + [Oxidized NADPH---hemoprotein reductase] (R12184, EC 2.5.1.17). Catalysed by cob(I)alamin adenosyltransferase: LK449_09565, LK449_15690.
Step 2: Adenosyl cobyrinate a,c diamide => Adenosyl cobyrinate hexaamide. Adenosyl cobyrinate a,c diamide + 4 L-Glutamine + 4 ATP + 4 H2O <=> Adenosyl cobyrinate hexaamide + 4 L-Glutamate + 4 Orthophosphate + 4 ADP (R05225, EC 6.3.5.10). Catalysed by adenosylcobyric acid synthase: LK449_05710.
Step 3: Adenosyl cobyrinate hexaamide => Adenosyl cobinamide. ATP + Adenosyl cobyrinate hexaamide + (R)-1-Aminopropan-2-ol <=> ADP + Orthophosphate + Adenosyl cobinamide (R07302, EC 6.3.1.10). Catalysed by adenosylcobinamide-phosphate synthase: cbiB (LK449_17830).
Step 4: Adenosyl cobinamide => Adenosyl cobinamide phosphate. Adenosyl cobinamide + ATP <=> Adenosyl cobinamide phosphate + ADP (R05221, EC 2.7.1.156). Catalysed by adenosylcobinamide kinase / adenosylcobinamide-phosphate guanylyltransferase: LK449_17820. Alternatively: Adenosyl cobinamide + GTP <=> Adenosyl cobinamide phosphate + GDP (R06558, EC 2.7.1.156). Catalysed by adenosylcobinamide kinase / adenosylcobinamide-phosphate guanylyltransferase: LK449_17820.
  Alternative to steps 3-4: Adenosyl cobyrinate hexaamide => Adenosyl cobinamide phosphate. Adenosyl cobyrinate hexaamide + D-1-Aminopropan-2-ol O-phosphate + ATP <=> Adenosyl cobinamide phosphate + ADP + Orthophosphate (R06529, EC 6.3.1.10). Catalysed by adenosylcobinamide-phosphate synthase: cbiB.
Step 5: Adenosyl cobinamide phosphate => Adenosine-GDP-cobinamide. Adenosyl cobinamide phosphate + GTP <=> Adenosine-GDP-cobinamide + Diphosphate (R05222, EC 2.7.7.62). Catalysed by adenosylcobinamide kinase / adenosylcobinamide-phosphate guanylyltransferase: LK449_17820.
Step 6: New starting compound: Dimethylbenzimidazole => N1-(5-Phospho-alpha-D-ribosyl)-5,6-dimethylbenzimidazole. Nicotinate D-ribonucleotide + Dimethylbenzimidazole <=> Nicotinate + N1-(5-Phospho-alpha-D-ribosyl)-5,6-dimethylbenzimidazole + H+ (R04148, EC 2.4.2.21). Catalysed by nicotinate-nucleotide--dimethylbenzimidazole phosphoribosyltransferase: cobT (LK449_17815).
Step 7: N1-(5-Phospho-alpha-D-ribosyl)-5,6-dimethylbenzimidazole => alpha-Ribazole. N1-(5-Phospho-alpha-D-ribosyl)-5,6-dimethylbenzimidazole + H2O <=> alpha-Ribazole + Orthophosphate (R04594, EC 3.1.3.73). Catalysed by alpha-ribazole phosphatase: cobC (LK449_17805).
Step 8: Adenosine-GDP-cobinamide + alpha-Ribazole => Cobamide coenzyme. Cobamide coenzyme + GMP <=> Adenosine-GDP-cobinamide + alpha-Ribazole (R05223, EC 2.7.8.26). Catalysed by adenosylcobinamide-GDP ribazoletransferase: LK449_17810.

[Further reactions]
  Sirohydrochlorin => Cobalt-sirohydrochlorin. Sirohydrochlorin + Cobalt ion <=> Cobalt-sirohydrochlorin + 2 H+ (R05807, EC 4.99.1.3). Catalysed by sirohydrochlorin cobaltochelatase: LK449_08300, LK449_08305.
  Cobalt-sirohydrochlorin => Cobalt-factor III. Cobalt-sirohydrochlorin + S-Adenosyl-L-methionine <=> Cobalt-factor III + S-Adenosyl-L-homocysteine (R05808, EC 2.1.1.151). Catalysed by precorrin-2/cobalt-factor-2 C20-methyltransferase: LK449_06785.
  Cobalt-precorrin 5B => Cobalt-precorrin 6. Cobalt-precorrin 5B + S-Adenosyl-L-methionine <=> Cobalt-precorrin 6 + S-Adenosyl-L-homocysteine (R07773, EC 2.1.1.195). Catalysed by cobalt-precorrin-5B (C1)-methyltransferase: cbiD (LK449_06815).
  Cobalt-dihydro-precorrin 6 => Cobalt-precorrin 7. Cobalt-dihydro-precorrin 6 + S-Adenosyl-L-methionine <=> Cobalt-precorrin 7 + S-Adenosyl-L-homocysteine + CO2 (R07774, EC 2.1.1.196). Catalysed by precorrin-6B C5,15-methyltransferase / cobalt-precorrin-6B C5,C15-methyltransferase: cbiE (LK449_06825).
  Cobalt-precorrin 7 => Cobalt-precorrin 8. Cobalt-precorrin 7 + S-Adenosyl-L-methionine <=> Cobalt-precorrin 8 + S-Adenosyl-L-homocysteine (R07775, EC 2.1.1.289). Catalysed by precorrin-6B C5,15-methyltransferase / cobalt-precorrin-6B C5,C15-methyltransferase: cbiE.
  Cobyrinate => Cob(II)yrinate a,c diamide. Cobyrinate + 2 L-Glutamine + 2 ATP + 2 H2O <=> Cob(II)yrinate a,c diamide + 2 L-Glutamate + 2 ADP + 2 Orthophosphate (R05815, EC 6.3.5.11). Catalysed by cobyrinic acid a,c-diamide synthase: LK449_09570.
  Precorrin 2 => Precorrin 3A. S-Adenosyl-L-methionine + Precorrin 2 <=> S-Adenosyl-L-homocysteine + Precorrin 3A + H+ (R03948, EC 2.1.1.130). Catalysed by precorrin-2/cobalt-factor-2 C20-methyltransferase: LK449_06785.
  Precorrin 6Y => Precorrin 8X. 2 S-Adenosyl-L-methionine + Precorrin 6Y <=> 2 S-Adenosyl-L-homocysteine + Precorrin 8X + CO2 (R05149, EC 2.1.1.132). Catalysed by precorrin-6B C5,15-methyltransferase / cobalt-precorrin-6B C5,C15-methyltransferase: cbiE.
  Hydrogenobyrinate => Hydrogenobyrinate a,c diamide. Hydrogenobyrinate + 2 L-Glutamine + 2 ATP + 2 H2O <=> Hydrogenobyrinate a,c diamide + 2 Orthophosphate + 2 L-Glutamate + 2 ADP (R05224, EC 6.3.5.9). Catalysed by cobyrinic acid a,c-diamide synthase: LK449_09570.
  L-Glutamate => L-Glutamyl-tRNA(Glu). tRNA(Glu) + L-Glutamate + ATP <=> L-Glutamyl-tRNA(Glu) + Diphosphate + AMP (R05578, EC 6.1.1.17). Catalysed by glutamyl-tRNA synthetase: gltX (LK449_12855).
  Hydroxymethylbilane => Uroporphyrinogen III. Hydroxymethylbilane <=> Uroporphyrinogen III + H2O (R03165, EC 4.2.1.75). Catalysed by uroporphyrinogen-III synthase: LK449_16895.
  Coproporphyrinogen III => Protoporphyrinogen IX. Coproporphyrinogen III + 2 S-Adenosyl-L-methionine <=> Protoporphyrinogen IX + 2 CO2 + 2 L-Methionine + 2 5'-Deoxyadenosine (R06895, EC 1.3.98.3). Catalysed by oxygen-independent coproporphyrinogen III oxidase: hemN (LK449_11905).
  Protoporphyrinogen IX => Protoporphyrin. Protoporphyrinogen IX + 3 Oxygen <=> Protoporphyrin + 3 Hydrogen peroxide (R03222, EC 1.3.3.4). Catalysed by protoporphyrinogen/coproporphyrinogen III oxidase: hemG (LK449_11910).
  Coproporphyrinogen III => Coproporphyrin III. Coproporphyrinogen III + 3 Oxygen <=> Coproporphyrin III + 3 Hydrogen peroxide (R04178, EC 1.3.3.15). Catalysed by protoporphyrinogen/coproporphyrinogen III oxidase: hemG.
  Cob(I)yrinate a,c diamide => Adenosyl cobyrinate a,c diamide. Cob(I)yrinate a,c diamide + ATP <=> Adenosyl cobyrinate a,c diamide + Triphosphate (R05220, EC 2.5.1.17). Catalysed by cob(I)alamin adenosyltransferase: LK449_09565, LK449_15690.
  Fe2+ => Fe3+. Oxygen + 4 Fe2+ + 4 H+ <=> 4 Fe3+ + 2 H2O (R00078, EC 1.16.3.1). Catalysed by bacterioferritin: LK449_12060.
  Cob(I)alamin => Cobamide coenzyme. ATP + Cob(I)alamin <=> Triphosphate + Cobamide coenzyme (R01492, EC 2.5.1.17). Catalysed by cob(I)alamin adenosyltransferase: LK449_09565, LK449_15690.
  L-Threonine O-3-phosphate => D-1-Aminopropan-2-ol O-phosphate. L-Threonine O-3-phosphate <=> D-1-Aminopropan-2-ol O-phosphate + CO2 (R06530, EC 4.1.1.81). Catalysed by threonine-phosphate decarboxylase: LK449_12135.
  Cobinamide => Adenosyl cobinamide. ATP + Cobinamide <=> Triphosphate + Adenosyl cobinamide (R07268, EC 2.5.1.17). Catalysed by cob(I)alamin adenosyltransferase: LK449_09565, LK449_15690.

[Modules complete in this genome]
  Cobalamin biosynthesis, cobyrinate a,c-diamide => cobalamin (M00122)
